MapMan bin: Protein biosynthesis > ribosome biogenesis > small ribosomal subunit (SSU) > SSU proteome > component RPS12
Species: Brassica rapa
Database: MapMan bin assignment (PLAZA 5.0)
Identifier: 17.1.3.1.13
Parent bin: Protein biosynthesis > ribosome biogenesis > small ribosomal subunit (SSU) > SSU proteome

Genes assigned to this bin (6):
BraA03t11065Z BraA04t17991Z BraA05t20281Z BraA08t35068Z BraA09t37944Z BraA09t41483Z
